MapMan bin: Protein biosynthesis > ribosome biogenesis > small ribosomal subunit (SSU) > SSU processome > pre-40S ribosomal subunit nuclear assembly > UtpB module > assembly factor (UTP18)
Species: Citrus clementina
Database: MapMan bin assignment (PLAZA 5.0)
Identifier: 17.1.3.2.1.3.1
Parent bin: Protein biosynthesis > ribosome biogenesis > small ribosomal subunit (SSU) > SSU processome > pre-40S ribosomal subunit nuclear assembly > UtpB module

Genes assigned to this bin (2):
- Ciclev10006829m.g
- LOC18045869 (U3 small nucleolar RNA-associated protein 18 homolog)
